A KEGG organism pathway
Organism: Vibrio anguillarum NB10 (Prokaryotes > Bacteria > other Gammaproteobacteria > Vibrio)
Derived from the reference map by orthology, which does not show that the pathway is active here.

## Reaction sequence 1
1) Pyruvate + Thiamin diphosphate => 2-(alpha-Hydroxyethyl)thiamine diphosphate. Pyruvate + Thiamin diphosphate <=> 2-(alpha-Hydroxyethyl)thiamine diphosphate + CO2 (R00014, EC 1.2.4.1). Catalysed by pyruvate dehydrogenase E1 component: aceE (VANGNB10_cI0481).
2) 2-(alpha-Hydroxyethyl)thiamine diphosphate + Enzyme N6-(lipoyl)lysine <=> [Dihydrolipoyllysine-residue acetyltransferase] S-acetyldihydrolipoyllysine + Thiamin diphosphate (R03270, EC 1.2.4.1). Catalysed by pyruvate dehydrogenase E1 component: aceE.
3) [Dihydrolipoyllysine-residue acetyltransferase] S-acetyldihydrolipoyllysine <=> Acetyl-CoA + Enzyme N6-(dihydrolipoyl)lysine. Acetyl-CoA + Enzyme N6-(dihydrolipoyl)lysine <=> CoA + [Dihydrolipoyllysine-residue acetyltransferase] S-acetyldihydrolipoyllysine (R02569, EC 2.3.1.12). Catalysed by pyruvate dehydrogenase E2 component (dihydrolipoyllysine-residue acetyltransferase): aceF (VANGNB10_cI0482).
  Alternative to steps 1-3: Pyruvate => Acetyl-CoA. Pyruvate + CoA + NAD+ <=> Acetyl-CoA + CO2 + NADH + H+ (R00209, EC 1.2.1.104). Catalysed by pyruvate dehydrogenase E1 component: aceE; dihydrolipoyl dehydrogenase: VANGNB10_cI2392, lpdA (VANGNB10_cI0483); pyruvate dehydrogenase E2 component (dihydrolipoyllysine-residue acetyltransferase): aceF.
4) Enzyme N6-(dihydrolipoyl)lysine <=> Enzyme N6-(lipoyl)lysine. Enzyme N6-(dihydrolipoyl)lysine + NAD+ <=> Enzyme N6-(lipoyl)lysine + NADH + H+ (R07618, EC 1.8.1.4). Catalysed by dihydrolipoyl dehydrogenase: VANGNB10_cI2392, lpdA.

## Reaction sequence 2
1) Acetyl-CoA <=> Acetyl phosphate. Acetyl-CoA + Orthophosphate <=> CoA + Acetyl phosphate (R00230, EC 2.3.1.8). Catalysed by phosphate acetyltransferase: pta (VANGNB10_cI1741).
2) Acetyl phosphate <=> Acetate. ATP + Acetate <=> ADP + Acetyl phosphate (R00315, EC 2.7.2.1). Catalysed by acetate kinase: ackA1 (VANGNB10_cI1740), ackA2 (VANGNB10_cII0228).

## Reaction sequence 3
1) Phosphoenolpyruvate + CO2 => Oxaloacetate. Orthophosphate + Oxaloacetate <=> H2O + Phosphoenolpyruvate + CO2 (R00345, EC 4.1.1.31). Catalysed by phosphoenolpyruvate carboxylase: ppc (VANGNB10_cI2399).
2) Oxaloacetate <=> (S)-Malate. (S)-Malate + NAD+ <=> Oxaloacetate + NADH + H+ (R00342, EC 1.1.1.37). Catalysed by malate dehydrogenase: mdh (VANGNB10_cI0308).

## Further reactions
  (S)-Malate <=> Pyruvate + CO2. (S)-Malate + NADP+ <=> Pyruvate + CO2 + NADPH + H+ (R00216, EC 1.1.1.40). Catalysed by malate dehydrogenase (oxaloacetate-decarboxylating)(NADP+): maeB (VANGNB10_cI2430).
  Phosphoenolpyruvate => Pyruvate. ATP + Pyruvate <=> ADP + Phosphoenolpyruvate (R00200, EC 2.7.1.40). Catalysed by pyruvate kinase: VANGNB10_cII0688, pykF (VANGNB10_cI0356c), pykA (VANGNB10_cI1822).
  Acetyl phosphate => Acetate. Acetyl phosphate + H2O <=> Acetate + Orthophosphate (R00317, EC 3.6.1.7). Catalysed by acylphosphatase: VANGNB10_cI1234.
  Acetyl-CoA + Formate <=> Pyruvate. Acetyl-CoA + Formate <=> CoA + Pyruvate (R00212, EC 2.3.1.54). Catalysed by formate C-acetyltransferase: pflB (VANGNB10_cI1692).
  Acetate <=> Acetyl adenylate. ATP + Acetate <=> Diphosphate + Acetyl adenylate (R00316, EC 6.2.1.1). Catalysed by acetyl-CoA synthetase: acsA (VANGNB10_cI2463).
  Acetyl adenylate <=> Acetyl-CoA. Acetyl adenylate + CoA <=> AMP + Acetyl-CoA (R00236, EC 6.2.1.1). Catalysed by acetyl-CoA synthetase: acsA.
  Acetyl-CoA => (S)-Malate. (S)-Malate + CoA <=> Acetyl-CoA + H2O + Glyoxylate (R00472, EC 2.3.3.9). Catalysed by malate synthase: aceB (VANGNB10_cI0652).
  (S)-Malate <=> Pyruvate. (S)-Malate + NAD+ <=> Pyruvate + CO2 + NADH + H+ (R00214, EC 1.1.1.38). Catalysed by malate dehydrogenase (oxaloacetate-decarboxylating): sfcA (VANGNB10_cI1042c).
  Acetyl-CoA => Malonyl-CoA. ATP + Acetyl-CoA + HCO3- <=> ADP + Orthophosphate + Malonyl-CoA (R00742, EC 6.4.1.2). Catalysed by acetyl-CoA carboxylase, biotin carboxylase subunit: accC (VANGNB10_cI2466); acetyl-CoA carboxylase carboxyl transferase subunit alpha: accA (VANGNB10_cI2031c); acetyl-CoA carboxylase carboxyl transferase subunit beta: accD1 (VANGNB10_cI0871); acetyl-CoA carboxylase biotin carboxyl carrier protein: accB (VANGNB10_cI2465).
  Acetyl-CoA => alpha-Isopropylmalate. alpha-Isopropylmalate + CoA <=> Acetyl-CoA + 3-Methyl-2-oxobutanoic acid + H2O (R01213, EC 2.3.3.13). Catalysed by 2-isopropylmalate synthase: leuA (VANGNB10_cI2247).
  (R)-Lactate => Pyruvate. (R)-Lactate + Acceptor <=> Pyruvate + Reduced acceptor (R00297, EC 1.1.99.6). Catalysed by D-lactate dehydrogenase: VANGNB10_cII0934.
  (R)-Lactate <=> Pyruvate. (R)-Lactate + NAD+ <=> Pyruvate + NADH + H+ (R00704, EC 1.1.1.28). Catalysed by D-lactate dehydrogenase: ldhA (VANGNB10_cII0825).
  Oxaloacetate <=> Phosphoenolpyruvate. ATP + Oxaloacetate <=> ADP + Phosphoenolpyruvate + CO2 (R00341, EC 4.1.1.49). Catalysed by phosphoenolpyruvate carboxykinase (ATP): pckA (VANGNB10_cI0151c).
  Phosphoenolpyruvate => Pyruvate. Nucleoside triphosphate + Pyruvate <=> NDP + Phosphoenolpyruvate (R02320, EC 2.7.1.40). Catalysed by pyruvate kinase: VANGNB10_cII0688, pykF, pykA.
  Oxaloacetate => Pyruvate. Oxaloacetate + 2 Sodium cation <=> Pyruvate + CO2 + 2 Sodium cation (R12212, EC 7.2.4.2). Catalysed by oxaloacetate decarboxylase (Na+ extruding) subunit alpha: oadA-2 (VANGNB10_cI1185), oadA (VANGNB10_cI0454); oxaloacetate decarboxylase (Na+ extruding) subunit gamma: oadG (VANGNB10_cI0453); carboxybiotin decarboxylase: oadB-2 (VANGNB10_cI1186), oadB-1 (VANGNB10_cI0455).
  (S)-Malate <=> Fumarate. (S)-Malate <=> Fumarate + H2O (R01082, EC 4.2.1.2). Catalysed by fumarate hydratase, class I: fumB (VANGNB10_cI1392c).
  Fumarate => Succinate. Quinone + Succinate <=> Hydroquinone + Fumarate (R02164, EC 1.3.5.1). Catalysed by succinate dehydrogenase flavoprotein subunit: sdhA_frdA (VANGNB10_cI2406); succinate dehydrogenase iron-sulfur subunit: frdB (VANGNB10_cI2407); succinate dehydrogenase subunit C: frdC (VANGNB10_cI2408); succinate dehydrogenase subunit D: frdD (VANGNB10_cI2409).
  (S)-Lactate => Pyruvate. (S)-Lactate + 2 Ferricytochrome c <=> Pyruvate + 2 Ferrocytochrome c + 2 H+ (R00196, EC 1.1.2.3). Catalysed by L-lactate dehydrogenase (cytochrome): lldD (VANGNB10_cII0933).
  Acetaldehyde <=> Acetyl-CoA. Acetaldehyde + CoA + NAD+ <=> Acetyl-CoA + NADH + H+ (R00228, EC 1.2.1.10). Catalysed by acetaldehyde dehydrogenase / alcohol dehydrogenase: adhE (VANGNB10_cI1844c).
  Ethanol <=> Acetaldehyde. Ethanol + NAD+ <=> Acetaldehyde + NADH + H+ (R00754, EC 1.1.1.1). Catalysed by S-(hydroxymethyl)glutathione dehydrogenase / alcohol dehydrogenase: VANGNB10_cI0746c; acetaldehyde dehydrogenase / alcohol dehydrogenase: adhE.
  (R)-S-Lactoylglutathione => (R)-Lactate. (R)-S-Lactoylglutathione + H2O <=> Glutathione + (R)-Lactate (R01736, EC 3.1.2.6). Catalysed by hydroxyacylglutathione hydrolase: gloB (VANGNB10_cI2023), VANGNB10_cI1421c.
  (R)-S-Lactoylglutathione <=> Methylglyoxal. (R)-S-Lactoylglutathione <=> Glutathione + Methylglyoxal (R02530, EC 4.4.1.5). Catalysed by lactoylglutathione lyase: gloA (VANGNB10_cI0879c).

## Compounds on the reference map, across all species
Pyruvate; Acetyl-CoA; Acetate; Oxaloacetate; Succinate; Formate; Thiamin diphosphate; Phosphoenolpyruvate; Malonyl-CoA; Acetaldehyde; Fumarate; (S)-Malate; (S)-Lactate; Acetyl phosphate; (R)-Lactate; Acetoacetyl-CoA; (S)-Lactaldehyde; Ethanol; Methylglyoxal; (R)-Lactaldehyde; (R)-2-Hydroxybutane-1,2,4-tricarboxylate; (R)-2-Ethylmalate; alpha-Isopropylmalate; Acetylenedicarboxylate; (R)-S-Lactoylglutathione; 2-Hydroxyethylenedicarboxylate; 2-(alpha-Hydroxyethyl)thiamine diphosphate; Acetyl adenylate; 2-Propylmalate; Enzyme N6-(lipoyl)lysine; Enzyme N6-(dihydrolipoyl)lysine; [Dihydrolipoyllysine-residue acetyltransferase] S-acetyldihydrolipoyllysine

This pathway is Pyruvate metabolism - Vibrio anguillarum NB10.
KEGG pathway vau00620
Class: Metabolism > Carbohydrate metabolism

## Modules complete in this genome
  Phosphate acetyltransferase-acetate kinase pathway, acetyl-CoA => acetate (M00579)
  CAM (Crassulacean acid metabolism), dark (M00168)
  Pyruvate oxidation, pyruvate => acetyl-CoA (M00307)

## Related pathways
  Glycolysis / Gluconeogenesis; Citrate cycle (TCA cycle); Fatty acid biosynthesis; Alanine, aspartate and glutamate metabolism; Glycine, serine and threonine metabolism; Valine, leucine and isoleucine biosynthesis; Lysine biosynthesis; Glyoxylate and dicarboxylate metabolism; Propanoate metabolism; Butanoate metabolism; Nicotinate and nicotinamide metabolism
